Abscisic acid biosynthesis

Organism: Aegilops umbellulata
Source: Plant Reactome R-AUM-1119374; GO: abscisic acid biosynthetic process (GO:0009688)

Inferred computationally, by protein orthology, from the curated rice pathway; names of forms and residue numbers follow that pathway's proteins.

Part of: ABA biosynthesis and mediated signaling; Abscisic acid homeostasis

Steps in order:

1. 9-cis-epoxycarotenoid dioxygenase
9'-cis-neoxanthin [plastid] + O2 [plastid] → C25-allenic-apo-aldehyde [plastid] + xanthoxin [cytosol]
Enzyme or catalyst: 9-cis-epoxycarotenoid dioxygenase [plastid], 9-cis-epoxycarotenoid dioxygenase activity (EC 1.13.11.51)
Where:
  C25-allenic-apo-aldehyde = (3S,5R,6R)-3,5-dihydroxy-6,7-didehydro-5,6-dihydro-12'-apo-beta-caroten-12'-al
  xanthoxin = 2-cis,4-trans-xanthoxin
  9-cis-epoxycarotenoid dioxygenase = any of AeUmb.TA1851.r1.5UG0037470, AeUmb.TA1851.r1.5UG0003400
Followed by: step 2

2. Xanthoxin dehydrogenase
NAD+ + xanthoxin → H+ + NADH + abscisic aldehyde
Location: cytosol
Enzyme or catalyst: AeUmb.TA1851.r1.5UG0046250, oxidoreductase activity (EC 1)
Followed by: step 3

3. Abscisic-aldehyde oxidase
H2O + O2 + abscisic aldehyde → ABA + H2O2
Location: cytosol
Enzyme or catalyst: abscisic aldehyde oxidase, aldehyde oxidase activity (EC 1.2.3.1)
Where:
  ABA = (+)-abscisate
  abscisic aldehyde oxidase = any of Homologues of abscisic aldehyde oxidase (LOC_Os03g57680), Homologues of abscisic aldehyde oxidase (LOC_Os07g18120 )
  Homologues of abscisic aldehyde oxidase (LOC_Os03g57680) = any of AeUmb.TA1851.r1.5UG0042480, AeUmb.TA1851.r1.5UG0042470
  Homologues of abscisic aldehyde oxidase (LOC_Os07g18120 ) = any of AeUmb.TA1851.r1.6UG0031250, AeUmb.TA1851.r1.6UG0031260

Genes (7): AeUmb.TA1851.r1.5UG0003400, AeUmb.TA1851.r1.5UG0037470, AeUmb.TA1851.r1.5UG0042470, AeUmb.TA1851.r1.5UG0042480, AeUmb.TA1851.r1.5UG0046250, AeUmb.TA1851.r1.6UG0031250, AeUmb.TA1851.r1.6UG0031260